# Cell wall organisation > hemicellulose > xyloglucan > modification and degradation > 1,2-beta-galactosidase

Organism: Eucalyptus grandis
Source: MapMan bin assignment (PLAZA 5.0)

Genes assigned to this bin (1):
- Eucgr.I00108

Identifier: 21.2.1.2.4
Parent bin: Cell wall organisation > hemicellulose > xyloglucan > modification and degradation
